Passive transport by Aquaporins

Organism: Drosophila melanogaster
Source: Reactome R-DME-432047; GO: water transport (GO:0006833)

Inferred computationally, by protein orthology, from the curated human pathway; names of forms and residue numbers follow that pathway's proteins.

References, PMID: 19096775, 15340377, 17222168, 18173545, 17961083, 11773613, 17513417, 19096781, 15924268, 19096770, 18566824, 16764946, 19448080, 15901243

Part of: Aquaporin-mediated transport

Steps (the source gives no order):

1. Aquaporins passively transport water out of cells
Inputs: H2O [cytosol]
Outputs: H2O [extracellular region]
Catalysed by: AQP0,1,2,3,4,5,7,8,9,10,11,12A [plasma membrane], water channel activity
Where:
  AQP0,1,2,3,4,5,7,8,9,10,11,12A = any of Lens fiber major intrinsic protein (AQP0) tetramer, AQP1 tetramer, p-S256-AQP2 tetramer, AQP4 tetramer, AQP5 tetramer, AQP11 tetramer, AQP12A tetramer
  Lens fiber major intrinsic protein (AQP0) tetramer = complex of 4 Homologues of MIP
  Homologues of MIP = any of Eglp4(1-263), Eglp2(1-263), Prip(1-263), Drip(1-263), Eglp3(1-263), Eglp1(1-263)
  AQP1 tetramer = complex of 4 Homologues of AQP1
  Homologues of AQP1 = any of Eglp4(2-269), Eglp2(2-269), Prip(2-269), Drip(2-269), Eglp3(2-269), Eglp1(2-269)
  p-S256-AQP2 tetramer = complex of 4 Homologues of p-S256-AQP2
  Homologues of p-S256-AQP2 = any of phospho-Eglp4, phospho-Eglp2, phospho-Prip, phospho-Drip, phospho-Eglp3, phospho-Eglp1
  phospho-Eglp4: with O-phospho-L-serine at 256
  phospho-Eglp2: with O-phospho-L-serine at 256
  phospho-Prip: with O-phospho-L-serine at 256
  phospho-Drip: with O-phospho-L-serine at 256
  phospho-Eglp3: with O-phospho-L-serine at 256
  phospho-Eglp1: with O-phospho-L-serine at 256
  AQP4 tetramer = complex of 4 Homologues of AQP4
  Homologues of AQP4 = any of Eglp4(1-323), Eglp2(1-323), Prip(1-323), Drip(1-323), Eglp3(1-323), Eglp1(1-323)
  AQP5 tetramer = complex of 4 Homologues of AQP5
  Homologues of AQP5 = any of Eglp4(1-265), Eglp2(1-265), Prip(1-265), Drip(1-265), Eglp3(1-265), Eglp1(1-265)
  AQP11 tetramer = complex of 4 AQP(1-271)
  AQP12A tetramer = complex of 4 AQP(1-295)
References, PMID: 17178220, 17374283, 21251984, 19590626, 18501347, 15948717, 11952783, 16596446, 12801959, 15703994, 18678926, 19144687, 18511455, 8140421, 9405233, 18768791, 11231887, 20147624, 11076974, 19383790, 11573934, 8621489, 18948439, 7530250, 11001937, 18202181, 1373524, 18762715, 9806845, 14514735, 14701836, 8855281, 10510269, 19857466, 12084581, 19170255, 16325777, 7678419, 17920625, 7510718, 11027599, 11532455, 18555844, 9829975, 10564231, 1510932, 14592814, 3049610, 9369468, 7535000, 11034202

2. Aquaporins passively transport water into cells
Inputs: H2O [extracellular region]
Outputs: H2O [cytosol]
Catalysed by: AQP0,1,2,3,4,5,7,8,9,10,11,12A [plasma membrane], water channel activity
References, PMID: 17178220, 17374283, 21251984, 19590626, 18501347, 15948717, 11952783, 16596446, 12801959, 15703994, 18678926, 19144687, 18511455, 8140421, 9405233, 18768791, 11231887, 20147624, 11076974, 19383790, 11573934, 8621489, 18948439, 7530250, 11001937, 18202181, 1373524, 18762715, 9806845, 14514735, 14701836, 8855281, 10510269, 19857466, 12084581, 19170255, 16325777, 7678419, 17920625, 7510718, 11027599, 11532455, 18555844, 19574955, 16407156, 23359558, 9829975, 10564231, 1510932, 14592814, 3049610, 9369468, 7535000, 11034202

Participating genes (7): AQP, Drip, Eglp1, Eglp2, Eglp3, Eglp4, Prip